Clusters of the STRING functional association network
Organism: Bradyrhizobium elkanii

Oligopeptide/dipeptide transporter, C-terminal region, and Nickel cation transmembrane transporter activity: KIU49530.1, KIU49531.1, KIU49619.1, KIU49532.1, KIU49533.1, KIU49185.1, KIU49186.1, KIU49187.1, KIU49309.1, KIU49188.1, KIU48928.1, KIU48929.1, KIU48930.1, KIU48931.1, KIU48995.1, dppD-2, KIU46858.1, KIU46952.1, KIU46859.1, KIU46860.1, KIU46861.1, KIU46254.1, KIU46255.1, KIU46256.1, KIU46257.1, KIU46258.1, KIU46324.1, KIU46325.1, KIU46326.1, KIU46327.1, KIU44259.1, KIU43849.1, KIU43850.1, KIU43851.1, KIU44260.1, KIU43426.1, KIU43458.1, KIU43459.1, KIU43460.1, KIU43634.1
Oligopeptide/dipeptide transporter, C-terminal region, and Nickel cation transmembrane transporter activity: KIU49530.1, KIU49531.1, KIU49619.1, KIU49532.1, KIU49533.1, KIU49185.1, KIU49186.1, KIU49187.1, KIU49309.1, KIU49188.1, KIU48928.1, KIU48929.1, KIU48930.1, KIU48931.1, KIU48995.1, KIU46254.1, KIU46255.1, KIU46256.1, KIU46257.1, KIU46258.1, KIU46324.1, KIU46325.1, KIU46326.1, KIU46327.1, KIU44259.1, KIU43849.1, KIU43850.1, KIU43851.1, KIU44260.1, KIU43426.1, KIU43458.1, KIU43459.1, KIU43460.1, KIU43634.1
Oligopeptide/dipeptide transporter, C-terminal region, and Nickel cation transmembrane transporter activity: KIU49530.1, KIU49531.1, KIU49619.1, KIU49532.1, KIU49533.1, KIU49185.1, KIU49186.1, KIU49187.1, KIU49309.1, KIU49188.1, KIU48928.1, KIU48929.1, KIU48930.1, KIU48931.1, KIU48995.1, KIU46254.1, KIU46255.1, KIU46256.1, KIU46257.1, KIU46258.1, KIU44259.1, KIU43849.1, KIU43850.1, KIU43851.1, KIU44260.1, KIU43634.1
Mixed, incl. Oligopeptide/dipeptide ABC transporter, C-terminal, and ABC transporter type 1, GsiC-like, N-terminal domain: KIU49530.1, KIU49531.1, KIU49619.1, KIU49532.1, KIU49533.1, KIU48928.1, KIU48929.1, KIU48930.1, KIU48931.1, KIU48995.1, KIU46254.1, KIU46255.1, KIU46256.1, KIU46257.1, KIU46258.1, KIU43634.1
Oligopeptide/dipeptide ABC transporter, C-terminal, and Solute-binding protein family 5: KIU49530.1, KIU49531.1, KIU49619.1, KIU49532.1, KIU49533.1, KIU48928.1, KIU48929.1, KIU48930.1, KIU48931.1, KIU48995.1, KIU43634.1
Oligopeptide/dipeptide ABC transporter, C-terminal, and ABC transporter type 1, GsiC-like, N-terminal domain: KIU49530.1, KIU49531.1, KIU49619.1, KIU49532.1, KIU49533.1
Solute-binding protein family 5, conserved site, and Oligopeptide/dipeptide ABC transporter, C-terminal: KIU48928.1, KIU48929.1, KIU48930.1, KIU48931.1, KIU48995.1
Oligopeptide/dipeptide ABC transporter, C-terminal, and ABC transporter type 1, GsiC-like, N-terminal domain: KIU46254.1, KIU46255.1, KIU46256.1, KIU46257.1, KIU46258.1
Oligopeptide/dipeptide transporter, C-terminal region, and Nickel cation transmembrane transporter activity: KIU49185.1, KIU49186.1, KIU49187.1, KIU49309.1, KIU49188.1, KIU44259.1, KIU43849.1, KIU43850.1, KIU43851.1, KIU44260.1
Oligopeptide/dipeptide transporter, C-terminal region, and Bacterial extracellular solute-binding proteins, family 5 Middle: KIU49185.1, KIU49186.1, KIU49187.1, KIU49309.1, KIU49188.1
Oligopeptide/dipeptide transporter, C-terminal region, and Nickel cation transmembrane transporter activity: KIU44259.1, KIU43849.1, KIU43850.1, KIU43851.1, KIU44260.1
Oligopeptide/dipeptide ABC transporter, C-terminal, and ABC transporter type 1, GsiC-like, N-terminal domain: dppD-2, KIU46858.1, KIU46952.1, KIU46859.1, KIU46860.1
Mixed, incl. Oligopeptide/dipeptide ABC transporter, C-terminal, and ABC transporter type 1, GsiC-like, N-terminal domain: KIU51593.1, KIU51594.1, KIU51595.1, KIU51596.1, dppD, KIU51598.1, KIU51600.1, KIU51601.1, KIU51602.1, KIU51603.1, KIU51604.1
Oligopeptide/dipeptide ABC transporter, C-terminal, and ABC transporter type 1, GsiC-like, N-terminal domain: KIU51593.1, KIU51594.1, KIU51595.1, KIU51596.1, dppD
Oligopeptide/dipeptide ABC transporter, C-terminal, and ABC transporter type 1, GsiC-like, N-terminal domain: KIU51600.1, KIU51601.1, KIU51602.1, KIU51603.1, KIU51604.1
Oligopeptide/dipeptide ABC transporter, C-terminal, and ABC transporter type 1, GsiC-like, N-terminal domain: KIU46300.1, KIU46301.1, KIU46302.1, KIU46303.1, dppD-3
Oligopeptide/dipeptide transporter, C-terminal region, and N-terminal TM domain of oligopeptide transport permease C: KIU48721.1, KIU48722.1, KIU48723.1, KIU48724.1, KIU48725.1
Amide transmembrane transporter activity, and Oligopeptide transport permease C-like, N-terminal domain: KIU46688.1, KIU46689.1, yejB, KIU46691.1, KIU46692.1
Mixed, incl. Pyridoxamine 5-phosphate oxidase, FMN-dependent, and ABC transporter type 1, GsiC-like, N-terminal domain: KIU52105.1, KIU52106.1, KIU52107.1, KIU52108.1, KIU52109.1
Mixed, incl. succinate-CoA ligase complex, and Atrazine degradation: hpxZ, KIU48577.1, KIU48578.1, KIU48579.1, KIU48580.1, KIU48581.1, KIU48582.1
Mostly uncharacterized, incl. C-terminal AAA-associated domain, and ABC-2 transporter: KIU49858.1, KIU49859.1, KIU48654.1, KIU48712.1, KIU48755.1, KIU48713.1, KIU48714.1, KIU47199.1, KIU47366.1, KIU46954.1, KIU46870.1, KIU45242.1, KIU44773.1, KIU44774.1, KIU44775.1, KIU43930.1, KIU43499.1, KIU43638.1, KIU43500.1, KIU43501.1, KIU43503.1, KIU43504.1, KIU43639.1, KIU43640.1, KIU43505.1, KIU43506.1
Mixed, incl. C-terminal AAA-associated domain, and ABC-2 type transporter: KIU49858.1, KIU49859.1, KIU48654.1, KIU48712.1, KIU48755.1, KIU48713.1, KIU48714.1, KIU47199.1, KIU47366.1, KIU46954.1, KIU46870.1, KIU45242.1, KIU44773.1, KIU44774.1, KIU44775.1, KIU43930.1
ABC-2 type transporter, and Phasin protein: KIU49858.1, KIU49859.1, KIU48654.1, KIU47199.1, KIU47366.1
Mixed, incl. C-terminal AAA-associated domain, and Glutamine amidotransferase domain containing protein ChyE-like: KIU48712.1, KIU48755.1, KIU48713.1, KIU48714.1, KIU44773.1, KIU44774.1, KIU44775.1
Mixed, incl. ABC-2 family transporter protein, and Tetracyclin repressor-like, C-terminal domain: KIU43503.1, KIU43504.1, KIU43639.1, KIU43640.1, KIU43505.1, KIU43506.1
Mixed, incl. Ribonucleoside-diphosphate reductase activity, and Dihydrofolate reductase activity: KIU54284.1, KIU50879.1, dut, KIU50890.1, KIU48256.1, KIU47296.1, nrdJ, KIU45007.1, KIU44791.1, KIU43951.1, KIU43952.1, thyA
Mixed, incl. Protein of unknown function DUF3551, and Transcriptional regulator MarR-type, conserved site: KIU46478.1, KIU44685.1, KIU43923.1, KIU43924.1, KIU43925.1, KIU43926.1, KIU43927.1, KIU43928.1, KIU43929.1, KIU44344.1, KIU43219.1, slyA
Mixed, incl. Protein of unknown function DUF3551, and Metal dependent phosphohydrolases with conserved HD motif.: KIU43923.1, KIU43924.1, KIU43925.1, KIU43926.1, KIU43927.1, KIU43928.1, KIU43929.1
Deoxyribonucleoside monophosphate biosynthetic process, and Ribbon-helix-helix: KIU50879.1, dut, KIU50890.1, KIU43951.1, thyA
Mixed, incl. Major Facilitator Superfamily, and Phosphodiesterase I activity: KIU52830.1, KIU52831.1, KIU52834.1, KIU52560.1, kgtP, KIU50830.1, KIU50028.1, KIU50093.1, KIU49625.1, KIU49285.1, KIU49286.1, KIU48709.1, KIU48429.1, KIU47321.1, KIU46035.1, KIU45775.1, KIU45777.1, KIU45778.1, KIU45779.1, KIU45780.1, KIU45781.1, KIU45212.1, KIU45213.1, KIU45214.1, KIU45371.1, KIU44552.1, KIU44553.1, KIU44667.1, KIU44712.1, KIU44713.1, KIU44714.1, KIU44715.1, KIU44758.1, KIU44205.1, KIU44206.1, KIU44207.1, KIU43030.1, KIU43617.1
Mixed, incl. Major facilitator, sugar transporter-like, and Sugar phosphate transporter: KIU52830.1, KIU52831.1, KIU52834.1, KIU52560.1, kgtP, KIU50830.1, KIU50028.1, KIU50093.1, KIU49625.1, KIU49285.1, KIU49286.1, KIU48709.1, KIU48429.1, KIU47321.1, KIU45781.1, KIU45371.1, KIU44552.1, KIU44553.1, KIU44712.1, KIU44713.1, KIU44714.1, KIU44715.1, KIU44758.1, KIU44205.1, KIU44206.1, KIU44207.1, KIU43030.1, KIU43617.1
Mixed, incl. Major facilitator, sugar transporter-like, and Sugar phosphate transporter: KIU52560.1, kgtP, KIU50830.1, KIU50028.1, KIU50093.1, KIU49625.1, KIU49285.1, KIU49286.1, KIU48709.1, KIU48429.1, KIU47321.1, KIU45781.1, KIU45371.1, KIU44552.1, KIU44553.1, KIU44758.1, KIU44205.1, KIU44206.1, KIU44207.1, KIU43030.1, KIU43617.1
Major facilitator, sugar transporter-like, and Sugar phosphate transporter: KIU52560.1, kgtP, KIU50830.1, KIU50028.1, KIU50093.1, KIU49625.1, KIU48709.1, KIU48429.1, KIU47321.1, KIU45781.1, KIU45371.1, KIU44552.1, KIU44553.1, KIU44758.1, KIU43030.1, KIU43617.1
Sugar transporter, conserved site, and Sugar phosphate transporter: KIU52560.1, kgtP, KIU50830.1, KIU50028.1, KIU50093.1, KIU48709.1, KIU48429.1, KIU45781.1, KIU44758.1, KIU43030.1, KIU43617.1
Sugar phosphate transporter, and Major facilitator, sugar transporter-like: KIU52560.1, KIU50830.1, KIU48709.1, KIU45781.1, KIU43617.1
Mixed, incl. Alcohol dehydrogenase, iron-type, conserved site, and Phosphodiesterase I activity: KIU46035.1, KIU45775.1, KIU45777.1, KIU45778.1, KIU45779.1, KIU45780.1
This entry represents the C-terminal ligand binding domain of many members of the GntR family. This domain probably binds to a range of effector molecules that regulate the transcription of genes through the action of the N-terminal DNA-binding ..., and Amidase, carbamoylase-type: KIU52933.1, KIU52864.1, KIU52558.1, KIU51938.1, KIU51674.1, KIU50550.1, KIU50571.1, KIU50326.1, KIU50383.1, KIU50384.1, KIU48876.1, KIU48877.1, KIU48575.1, KIU48031.1, KIU47389.1, KIU46309.1, KIU46337.1, KIU46343.1, KIU45782.1, KIU45783.1, KIU45784.1, KIU45785.1, KIU45366.1, KIU45545.1, KIU44982.1, KIU43900.1, KIU44339.1, KIU42986.1, KIU42988.1, KIU42989.1
This entry represents the C-terminal ligand binding domain of many members of the GntR family. This domain probably binds to a range of effector molecules that regulate the transcription of genes through the action of the N-terminal DNA-binding ...: KIU52933.1, KIU52558.1, KIU50550.1, KIU50571.1, KIU50326.1, KIU50383.1, KIU50384.1, KIU48575.1, KIU47389.1, KIU46309.1, KIU45366.1, KIU45545.1, KIU44982.1, KIU43900.1, KIU44339.1, KIU42986.1, KIU42988.1, KIU42989.1
This entry represents the C-terminal ligand binding domain of many members of the GntR family. This domain probably binds to a range of effector molecules that regulate the transcription of genes through the action of the N-terminal DNA-binding ...: KIU52933.1, KIU52558.1, KIU50571.1, KIU50326.1, KIU47389.1, KIU46309.1, KIU45366.1, KIU45545.1, KIU44982.1, KIU43900.1, KIU44339.1
This entry represents the C-terminal ligand binding domain of many members of the GntR family. This domain probably binds to a range of effector molecules that regulate the transcription of genes through the action of the N-terminal DNA-binding ...: KIU52558.1, KIU50571.1, KIU44982.1, KIU43900.1, KIU44339.1
